Porphyrin metabolism - Sulfurimonas denitrificans
KEGG pathway tdn00860
Organism: Sulfurimonas denitrificans (Prokaryotes > Bacteria > Campylobacterota > Sulfurimonas)
Derived from the reference map by orthology, which does not show that the pathway is active here.
Class: Metabolism > Metabolism of cofactors and vitamins

Porphyrins are a group of chemical compounds with the backbone ring structure consisting of four linked pyrrole units. Metal complexes of porphyrins, as well as those of corrinoids with the one-carbon shorter ring structure, play important biological roles. They include iron-containing heme, magnesium-containing chlorophyll, nickel-containing coenzyme F430 and cobalt-containing cobamide (such as vitamin B12 coenzyme) as shown in this map.

Heme biosynthesis, plants and bacteria, glutamate => heme (module M00121, complete in this genome):
Step 1: L-Glutamate => L-Glutamyl-tRNA(Glu). tRNA(Glu) + L-Glutamate + ATP <=> L-Glutamyl-tRNA(Glu) + Diphosphate + AMP (R05578, EC 6.1.1.17). Catalysed by glutamyl-tRNA synthetase: Suden_0145, Suden_1059.
Step 2: L-Glutamyl-tRNA(Glu) => (S)-4-Amino-5-oxopentanoate. L-Glutamyl-tRNA(Glu) + NADPH + H+ <=> (S)-4-Amino-5-oxopentanoate + tRNA(Glu) + NADP+ (R04109, EC 1.2.1.70). Catalysed by glutamyl-tRNA reductase: Suden_0859.
Step 3: (S)-4-Amino-5-oxopentanoate => 5-Aminolevulinate. 5-Aminolevulinate <=> (S)-4-Amino-5-oxopentanoate (R02272, EC 5.4.3.8). Catalysed by glutamate-1-semialdehyde 2,1-aminomutase: Suden_1109, Suden_0601.
Step 4: 5-Aminolevulinate => Porphobilinogen. 2 5-Aminolevulinate <=> Porphobilinogen + 2 H2O (R00036, EC 4.2.1.24). Catalysed by porphobilinogen synthase: Suden_0385.
Step 5: Porphobilinogen => Hydroxymethylbilane. 4 Porphobilinogen + H2O <=> Hydroxymethylbilane + 4 Ammonia (R00084, EC 2.5.1.61). Catalysed by hydroxymethylbilane synthase: Suden_0863.
Step 6: Hydroxymethylbilane => Uroporphyrinogen III. Hydroxymethylbilane <=> Uroporphyrinogen III + H2O (R03165, EC 4.2.1.75). Catalysed by uroporphyrinogen-III synthase: Suden_1228, Suden_0423.
Step 7: Uroporphyrinogen III => Coproporphyrinogen III. Uroporphyrinogen III <=> Coproporphyrinogen III + 4 CO2 (R03197, EC 4.1.1.37). Catalysed by uroporphyrinogen decarboxylase: Suden_0634.
Step 8: Coproporphyrinogen III => Protoporphyrinogen IX. Coproporphyrinogen III + 2 S-Adenosyl-L-methionine <=> Protoporphyrinogen IX + 2 CO2 + 2 L-Methionine + 2 5'-Deoxyadenosine (R06895, EC 1.3.98.3). Catalysed by oxygen-independent coproporphyrinogen III oxidase: Suden_0606.
Step 9: Protoporphyrinogen IX => Protoporphyrin. Protoporphyrinogen IX + 3 Acceptor <=> Protoporphyrin + 3 Reduced acceptor (R12605, EC 1.3.99.-). Catalysed by protoporphyrinogen IX oxidase: Suden_0391.
Step 10: Protoporphyrin => Heme. Protoporphyrin + Fe2+ <=> Heme + 2 H+ (R00310, EC 4.98.1.1). Catalysed by protoporphyrin/coproporphyrin ferrochelatase: Suden_0918.

Siroheme biosynthesis, glutamyl-tRNA => siroheme (module M00846, partly present):
Step 1: L-Glutamyl-tRNA(Glu) => (S)-4-Amino-5-oxopentanoate. Reaction R04109 (Suden_0859), as in step 2 of module M00121.
Step 2: (S)-4-Amino-5-oxopentanoate => 5-Aminolevulinate. Reaction R02272 (Suden_1109, Suden_0601), as in step 3 of module M00121.
Step 3: 5-Aminolevulinate => Porphobilinogen. Reaction R00036 (Suden_0385), as in step 4 of module M00121.
Step 4: Porphobilinogen => Hydroxymethylbilane. Reaction R00084 (Suden_0863), as in step 5 of module M00121.
Step 5: Hydroxymethylbilane => Uroporphyrinogen III. Reaction R03165 (Suden_1228, Suden_0423), as in step 6 of module M00121.
Step 6: Uroporphyrinogen III => Precorrin 2. 2 S-Adenosyl-L-methionine + Uroporphyrinogen III <=> 2 S-Adenosyl-L-homocysteine + Precorrin 2 (R03194, EC 2.1.1.107). Catalysed by uroporphyrin-III C-methyltransferase: Suden_1989.
Step 7: Precorrin 2 => Sirohydrochlorin. Precorrin 2 + NAD+ <=> Sirohydrochlorin + NADH + H+ (R03947, EC 1.3.1.76). Catalysed by precorrin-2 dehydrogenase: Suden_1977.
Step 8: Sirohydrochlorin => Siroheme. Reaction R02864. No gene is listed for this step.

Further reactions:
* Sirohydrochlorin => Cobalt-sirohydrochlorin. Sirohydrochlorin + Cobalt ion <=> Cobalt-sirohydrochlorin + 2 H+ (R05807, EC 4.99.1.3). Catalysed by sirohydrochlorin cobaltochelatase: Suden_1832.
* Adenosyl cobinamide => Adenosyl cobinamide phosphate. Adenosyl cobinamide + ATP <=> Adenosyl cobinamide phosphate + ADP (R05221, EC 2.7.1.156). Catalysed by adenosylcobinamide kinase / adenosylcobinamide-phosphate guanylyltransferase: Suden_0112.
* Adenosyl cobinamide => Adenosyl cobinamide phosphate. Adenosyl cobinamide + GTP <=> Adenosyl cobinamide phosphate + GDP (R06558, EC 2.7.1.156). Catalysed by adenosylcobinamide kinase / adenosylcobinamide-phosphate guanylyltransferase: Suden_0112.
* Adenosyl cobinamide phosphate => Adenosine-GDP-cobinamide. Adenosyl cobinamide phosphate + GTP <=> Adenosine-GDP-cobinamide + Diphosphate (R05222, EC 2.7.7.62). Catalysed by adenosylcobinamide kinase / adenosylcobinamide-phosphate guanylyltransferase: Suden_0112.
* N1-(5-Phospho-alpha-D-ribosyl)-5,6-dimethylbenzimidazole => alpha-Ribazole. N1-(5-Phospho-alpha-D-ribosyl)-5,6-dimethylbenzimidazole + H2O <=> alpha-Ribazole + Orthophosphate (R04594, EC 3.1.3.73). Catalysed by alpha-ribazole phosphatase: Suden_0110.
* Adenosine-GDP-cobinamide + alpha-Ribazole => Cobamide coenzyme. Cobamide coenzyme + GMP <=> Adenosine-GDP-cobinamide + alpha-Ribazole (R05223, EC 2.7.8.26). Catalysed by adenosylcobinamide-GDP ribazoletransferase: Suden_0111.
* Coproporphyrin III => Fe-coproporphyrin III. Fe-coproporphyrin III + 2 H+ <=> Coproporphyrin III + Fe2+ (R11329, EC 4.99.1.9). Catalysed by protoporphyrin/coproporphyrin ferrochelatase: Suden_0918.
* Siroheme => 12,18-Didecarboxysiroheme. Siroheme <=> 12,18-Didecarboxysiroheme + 2 CO2 (R12000, EC 4.1.1.111). Catalysed by siroheme decarboxylase: Suden_1976.
* Uroporphyrinogen I => Coproporphyrinogen I. Uroporphyrinogen I <=> Coproporphyrinogen I + 4 CO2 (R04972, EC 4.1.1.37). Catalysed by uroporphyrinogen decarboxylase: Suden_0634.
* Fe2+ => Fe3+. Oxygen + 4 Fe2+ + 4 H+ <=> 4 Fe3+ + 2 H2O (R00078, EC 1.16.3.1). Catalysed by bacterioferritin: Suden_1760.

Modules complete in this genome:
* Heme biosynthesis, plants and bacteria, glutamate => heme (M00121)
